Cell wall organisation > hemicellulose > heteromannan > biosynthesis > galactoglucomannan galactosyltransferase (MUCI10)
Zea mays, MapMan bin assignment (PLAZA 5.0)

Identifier: 21.2.3.1.3
Parent bin: Cell wall organisation > hemicellulose > heteromannan > biosynthesis

Genes assigned to this bin (3):
- LOC103654388 (probable glycosyltransferase 6)
- LOC103654389 (probable glycosyltransferase 6)
- LOC542057 (alpha-6-galactosyltransferase)
